# RNA biosynthesis > RNA polymerase II-dependent transcription > transcription co-activation > TFIId complex > component TAF14

Organism: Panicum hallii
Source: MapMan bin assignment (PLAZA 5.0)

Genes assigned to this bin (1):
- Pahal.4G335100

Identifier: 15.3.4.2.9
Parent bin: RNA biosynthesis > RNA polymerase II-dependent transcription > transcription co-activation > TFIId complex
